L-isoleucine biosynthesis in Halovenus carboxidivorans

Class: Amino-acid biosynthesis. Proteins placed by automatic annotation (unreviewed entries).

Sub-pathway: L-isoleucine from 2-oxobutanoate
Step 1 of 4: acetolactate synthase (EC 2.2.1.6). Genes: ilvB (GRX03_11030, A0A6B0TB55)
  2 pyruvate + H(+) = (2S)-2-acetolactate + CO2 [RHEA:25249]
Step 2 of 4: ketol-acid reductoisomerase (NADP(+)) (EC 1.1.1.86); ketol-acid reductoisomerase [NAD(P)(+)] (EC 1.1.1.383); ketol-acid reductoisomerase (NAD(+)) (EC 1.1.1.382). Genes: ilvC (GRX03_11020, A0A6B0T1N4)
  (2R)-2,3-dihydroxy-3-methylbutanoate + NADP(+) = (2S)-2-acetolactate + NADPH + H(+) [RHEA:22068]
  (2R,3R)-2,3-dihydroxy-3-methylpentanoate + NADP(+) = (S)-2-ethyl-2-hydroxy-3-oxobutanoate + NADPH + H(+) [RHEA:13493]
  (2R)-2,3-dihydroxy-3-methylbutanoate + NAD(+) = (2S)-2-acetolactate + NADH + H(+) [RHEA:30627]
Step 3 of 4: dihydroxy-acid dehydratase (EC 4.2.1.9). Genes: ilvD (GRX03_00455, A0A6B0T5A7)
  (2R)-2,3-dihydroxy-3-methylbutanoate = 3-methyl-2-oxobutanoate + H2O [RHEA:24809]
  (2R,3R)-2,3-dihydroxy-3-methylpentanoate = (S)-3-methyl-2-oxopentanoate + H2O [RHEA:27694]
Step 4 of 4: branched-chain-amino-acid transaminase (EC 2.6.1.42). Genes: ilvE (GRX03_08230, A0A6B0TEF7)
  L-isoleucine + 2-oxoglutarate = (S)-3-methyl-2-oxopentanoate + L-glutamate [RHEA:24801]
  L-leucine + 2-oxoglutarate = 4-methyl-2-oxopentanoate + L-glutamate [RHEA:18321]
  L-valine + 2-oxoglutarate = 3-methyl-2-oxobutanoate + L-glutamate [RHEA:24813]

Not placed at a step:
Other members. Genes: ilvN (GRX03_11025, A0A6B0TG17)
